L-valine biosynthesis in Hibiscus syriacus

Class: Amino-acid biosynthesis. Proteins placed by automatic annotation (unreviewed entries).

Sub-pathway: L-valine from pyruvate
Step 1 of 4: acetolactate synthase (EC 2.2.1.6). Genes: F3Y22_tig00111105pilonHSYRG00235 (A0A6A2YYM3), F3Y22_tig00110195pilonHSYRG00100 (A0A6A3BES0), F3Y22_tig00110015pilonHSYRG00181 (A0A6A3BTL0), F3Y22_tig00002866pilonHSYRG00033 (A0A6A3CUL8)
  2 pyruvate + H(+) = (2S)-2-acetolactate + CO2 [RHEA:25249]
Step 2 of 4: ketol-acid reductoisomerase (NADP(+)) (EC 1.1.1.86); ketol-acid reductoisomerase [NAD(P)(+)] (EC 1.1.1.383). Genes: F3Y22_tig00110937pilonHSYRG00046 (A0A6A2ZBT9)
  (2R)-2,3-dihydroxy-3-methylbutanoate + NADP(+) = (2S)-2-acetolactate + NADPH + H(+) [RHEA:22068]
  (2R,3R)-2,3-dihydroxy-3-methylpentanoate + NADP(+) = (S)-2-ethyl-2-hydroxy-3-oxobutanoate + NADPH + H(+) [RHEA:13493]
Step 3 of 4: dihydroxy-acid dehydratase (EC 4.2.1.9). Genes: F3Y22_tig00111505pilonHSYRG00004 (A0A6A2Y7G4)
  (2R)-2,3-dihydroxy-3-methylbutanoate = 3-methyl-2-oxobutanoate + H2O [RHEA:24809]
  (2R,3R)-2,3-dihydroxy-3-methylpentanoate = (S)-3-methyl-2-oxopentanoate + H2O [RHEA:27694]

Not placed at a step:
Other members. Genes: F3Y22_tig00112738pilonHSYRG00287 (A0A6A2Y3P6), F3Y22_tig00111398pilonHSYRG00488 (A0A6A2YHI0), F3Y22_tig00110213pilonHSYRG00327 (A0A6A3B8Z9), F3Y22_tig00110123pilonHSYRG00210 (A0A6A3BMT3), F3Y22_tig00110015pilonHSYRG00087 (A0A6A3BQZ5), F3Y22_tig00006507pilonHSYRG00042 (A0A6A3CDK5), F3Y22_tig00004072pilonHSYRG00116 (A0A6A3CH73), F3Y22_tig00000778pilonHSYRG00064 (A0A6A3D3R8)
